Pathway: Cellular senescence - Platalea leucorodia (Eurasian spoonbill)
KEGG pathway plec04218
Organism: Platalea leucorodia (Eurasian spoonbill) (Eukaryotes > Animals > Birds > Pelecaniformes)
The steps and any description are KEGG's general ones. This genome's genes are matched to them by orthology.
Only part of this genome's gene assignments is listed here.
Class: Cellular Processes > Cell growth and death

Cellular senescence is a state of irreversible cellular arrest and can be triggered by a number of factors, such as telomere shortening, oncogene activation, irradiation, DNA damage and oxidative stress. It is characterized by enlarged flattened morphology, senescence-associated beta-galactosidase (SA-b-gal) activity, secretion of inflammatory cytokines, growth factors and matrix metalloproteinases, as part of the senescence-associated secretory phenotype (SASP). Cellular senescence is functionally associated with many biological processes including aging, tumor suppression, placental biology, embryonic development, and wound healing.

Interactions and regulation (reference wiring, genes placed by orthology):
- CDK6 binds CCND1/CCND3.
- The complex of CDK6 + CCND1/CCND3 inhibits RB1/RBL1 by phosphorylation.
- RB1/RBL1 inhibits E2F5/E2F4.
- E2F5/E2F4 induces expression of FOXM1.
- PIK3CA group (PIK3CA, PIK3CB, PIK3CD, PIK3R2, PIK3R1, LOC309590456, LOC309601995) indirectly inhibits FOXO1.
- FOXO1 binds LOC309602015/LOC309602833.
- PTEN inhibits Phosphatidylinositol-3,4,5-trisphosphate.
- TSC1/TSC2 inhibits RHEB.
- RHEB activates MTOR.
- RRAS2 activates PIK3CA group and RAF1.
- RRAS2 activates Hydroxyl radical/Hydrogen peroxide.
- PIK3CA group activates Phosphatidylinositol-3,4,5-trisphosphate.
- Hydroxyl radical/Hydrogen peroxide activates MAP2K3.
- MAP2K3 activates MAPK11 group (MAPK11, MAPK12, MAPK14, MAPK13) by phosphorylation.
- BTRC/FBXW11 inhibits MDM2.
- MAPK1 activates MAPK11 group by phosphorylation.
- The complex of CDK6 + CCND1/CCND3 inhibits RB1/RBL1 by phosphorylation.
- ATR activates CHEK1 by phosphorylation.
- CHEK1 inhibits CDC25A by phosphorylation.
- CDC25A activates CCNB2 and the complex of CDK6 + CCND1/CCND3.
- The complex of CDK6 + CCND1/CCND3 inhibits RB1/RBL1 by phosphorylation.
- Sirolimus inhibits MTOR.
- Calcium cation activates CALM2 group (CALM2, CALM1, CALML4, LOC309589203) and CAPN11/CAPN1.
- CALM2 group activates PPP3CB group (PPP3CB, PPP3CA, PPP3R1, LOC309601825, LOC309602276).
- PPP3CB group activates NFATC1 by dephosphorylation.
- SLC25A6 group (SLC25A6, SLC25A31, SLC25A4, SLC25A5) binds the complex of SLC25A6 group + VDAC1 group (VDAC1, VDAC2, LOC309601900, LOC309602847) + PPID.

Genes:
- PIK3CA (309594466): phosphatidylinositol-4,5-bisphosphate 3-kinase catalytic subunit alpha/beta/delta [K00922; EC 2.7.1.153]
- PIK3CB (309594651): phosphatidylinositol-4,5-bisphosphate 3-kinase catalytic subunit alpha/beta/delta [K00922; EC 2.7.1.153]
- PIK3CD (309598441): phosphatidylinositol-4,5-bisphosphate 3-kinase catalytic subunit alpha/beta/delta [K00922; EC 2.7.1.153]
- PTEN (309589133): phosphatidylinositol-3,4,5-trisphosphate 3-phosphatase and dual-specificity protein phosphatase PTEN [K01110; EC 3.1.3.16, 3.1.3.48, 3.1.3.67]
- CAPN11 (309588370): calpain-1 [K01367; EC 3.4.22.52]
- CAPN1 (309601411): calpain-1 [K01367; EC 3.4.22.52]
- CDK6 (309597339): cyclin-dependent kinase 6 [K02091; EC 2.7.11.22]
- CALM2 (309587772): calmodulin [K02183]
- LOC309589203 (309589203): calmodulin [K02183]
- CALM1 (309593755): calmodulin [K02183]
- CALML4 (309595298): calmodulin [K02183]
- CHEK1 (309599386): serine/threonine-protein kinase CHEK1 [K02216; EC 2.7.11.1]
- LOC309590456 (309590456): phosphoinositide-3-kinase regulatory subunit alpha/beta/delta [K02649]
- PIK3R2 (309599550): phosphoinositide-3-kinase regulatory subunit alpha/beta/delta [K02649]
- LOC309601995 (309601995): phosphoinositide-3-kinase regulatory subunit alpha/beta/delta [K02649]
- PIK3R1 (309602384): phosphoinositide-3-kinase regulatory subunit alpha/beta/delta [K02649]
- BTRC (309589154): F-box and WD-40 domain protein 1/11 [K03362]
- FBXW11 (309596032): F-box and WD-40 domain protein 1/11 [K03362]
- PPP3CB (309589997): serine/threonine-protein phosphatase 2B catalytic subunit [K04348; EC 3.1.3.16]
- PPP3CA (309592348): serine/threonine-protein phosphatase 2B catalytic subunit [K04348; EC 3.1.3.16]
- LOC309601825 (309601825): serine/threonine-protein phosphatase 2B catalytic subunit [K04348; EC 3.1.3.16]
- LOC309602276 (309602276): serine/threonine-protein phosphatase 2B catalytic subunit [K04348; EC 3.1.3.16]
- RAF1 (309595320): RAF proto-oncogene serine/threonine-protein kinase [K04366; EC 2.7.11.1]
- MAPK1 (309596697): mitogen-activated protein kinase 1/3 [K04371; EC 2.7.11.24]
- MYC (309588397): Myc proto-oncogene protein [K04377]
- MAP2K3 (309591823): mitogen-activated protein kinase kinase 3 [K04432; EC 2.7.12.2]
- MAPK11 (309589049): p38 MAP kinase [K04441; EC 2.7.11.24]
- MAPK12 (309589050): p38 MAP kinase [K04441; EC 2.7.11.24]
- MAPK14 (309599098): p38 MAP kinase [K04441; EC 2.7.11.24]
- MAPK13 (309599177): p38 MAP kinase [K04441; EC 2.7.11.24]
- NFATC1 (309592057): nuclear factor of activated T-cells, cytoplasmic 1 [K04446]
- LOC309602015 (309602015): mothers against decapentaplegic homolog 2 [K04500]
- LOC309602833 (309602833): mothers against decapentaplegic homolog 2 [K04500]
- CCND1 (309593734): G1/S-specific cyclin-D1 [K04503]
- RBL1 (309597164): retinoblastoma-like protein 1 [K04681]
- E2F5 (309593357): transcription factor E2F4/5 [K04682]
- E2F4 (309594359): transcription factor E2F4/5 [K04682]
- CACNA1D (309594920): voltage-dependent calcium channel L type alpha-1D [K04851]
- ITPR1 (309594964): inositol 1,4,5-triphosphate receptor type 1 [K04958]
- ITPR2 (309590038): inositol 1,4,5-triphosphate receptor type 2 [K04959]
- TRPV4 (309596455): transient receptor potential cation channel subfamily V member 4 [K04973]
- IL6 (309588579): interleukin 6 [K05405]
- VDAC1 (309596395): voltage-dependent anion channel protein 1 [K05862]
- SLC25A6 (309587006): solute carrier family 25 (mitochondrial adenine nucleotide translocator), member 4/5/6/31 [K05863]
- SLC25A31 (309592161): solute carrier family 25 (mitochondrial adenine nucleotide translocator), member 4/5/6/31 [K05863]
- SLC25A4 (309592706): solute carrier family 25 (mitochondrial adenine nucleotide translocator), member 4/5/6/31 [K05863]
- SLC25A5 (309595911): solute carrier family 25 (mitochondrial adenine nucleotide translocator), member 4/5/6/31 [K05863]
- PPID (309592459): peptidyl-prolyl isomerase D [K05864; EC 5.2.1.8]
- PPP3R1 (309588526): serine/threonine-protein phosphatase 2B regulatory subunit [K06268]
- RB1 (309604587): retinoblastoma-associated protein [K06618]
- ATR (309594097): serine/threonine-protein kinase ATR [K06640; EC 2.7.11.1]
- MDM2 (309588669): E3 ubiquitin-protein ligase Mdm2 [K06643; EC 2.3.2.27]
- CDC25A (309590193): M-phase inducer phosphatase 1 [K06645; EC 3.1.3.48]
- FOXO1 (309586608): forkhead box protein O1 [K07201]
- MTOR (309598431): serine/threonine-protein kinase mTOR [K07203; EC 2.7.11.1]
- TSC1 (309597791): tuberous sclerosis 1 [K07206]
- TSC2 (309591089): tuberous sclerosis 2 [K07207]
- RHEB (309593598): Ras homolog enriched in brain [K07208]
- RRAS2 (309592970): Ras-related protein R-Ras2 [K07830]
- FOXM1 (309590170): forkhead box protein M [K09406]
- CCND3 (309599102): G1/S-specific cyclin-D3 [K10152]
- TGFB3 (309592993): transforming growth factor beta-3 [K13377]
- VDAC2 (309590058): voltage-dependent anion channel protein 2 [K15040]
- LOC309601900 (309601900): voltage-dependent anion channel protein 3 [K15041]
- LOC309602847 (309602847): voltage-dependent anion channel protein 3 [K15041]
- ZFP36L2 (309587714): butyrate response factor [K18753]
- ZFP36L1 (309593641): butyrate response factor [K18753]
- MCU (309589561): calcium uniporter protein, mitochondrial [K20858]
- CCNB2 (309595176): G2/mitotic-specific cyclin-B2 [K21770]
